MapMan bin: Cell division > plastid division > contractile complex > assembly regulator (ARC6)
Species: Solanum lycopersicum
Database: MapMan bin assignment (MapMan store resource 539)
Identifier: 13.5.1.2
Parent bin: Cell division > plastid division > contractile complex

Genes assigned to this bin (1):
- LOC101055525 (Hop-interacting protein THI044)
